Organism: Medicago truncatula
Source: PlantRegMap
Method: promoter motif matches that lie in conserved elements or pass the FunTFBS conservation filter

Targets with a functional binding site (FunTFBS) (515):
Medtr1g101985, Medtr1g072170, Medtr6g053140, Medtr4g122650, Medtr3g467380, Medtr2g055010, Medtr2g078870, Medtr3g461520, Medtr5g079810, Medtr7g044770, Medtr8g104250, Medtr5g098430, Medtr3g117730, Medtr2g426020, Medtr4g083390, Medtr2g094300, Medtr1g044480, Medtr7g092840, Medtr4g005300, Medtr8g036030, Medtr2g022310, Medtr8g028550, Medtr7g063690, Medtr5g040980, Medtr6g006375,
Medtr3g115270, Medtr6g083080, Medtr7g116725, Medtr7g074080, Medtr1g016335, Medtr1g030380, Medtr0021s0130, Medtr8g469540, Medtr3g106115, Medtr2g021070, Medtr7g016070, Medtr7g451160, Medtr6g021760, Medtr1g029410, Medtr7g052370, Medtr3g064940, Medtr5g025410, Medtr8g012410, Medtr7g031880, Medtr4g107200, Medtr7g030040, Medtr5g009190, Medtr5g059190, Medtr8g098260, Medtr1g113000,
Medtr2g037290, Medtr5g060460, Medtr2g097780, Medtr5g093930, Medtr1g086095, Medtr5g041970, Medtr1g019900, Medtr7g005880, Medtr4g077760, Medtr4g038330, Medtr4g012950, Medtr6g083160, Medtr2g028970, Medtr4g115740, Medtr8g099510, Medtr5g019940, Medtr3g061380, Medtr1g114460, Medtr4g005930, Medtr5g087890, Medtr5g008705, Medtr1g096640, Medtr2g049980, Medtr2g072100, Medtr3g089880,
Medtr1g079470, Medtr7g098650, Medtr4g009080, Medtr3g079310, Medtr6g004260, Medtr3g466350, Medtr6g091930, Medtr5g075340, Medtr2g029520, Medtr6g011510, Medtr7g108945, Medtr1g102335, Medtr7g055873, Medtr8g074390, Medtr2g070050, Medtr8g028220, Medtr1g054285, Medtr5g036870, Medtr5g055450, Medtr1g081570, Medtr7g063500, Medtr5g062110, Medtr7g076820, Medtr4g115890, Medtr7g112070,
Medtr0061s0110, Medtr4g076370, Medtr3g031070, Medtr3g093930, Medtr4g079510, Medtr2g019640, Medtr7g406760, Medtr4g101920, Medtr2g022230, Medtr8g014330, Medtr3g436150, Medtr3g067880, Medtr1g090743, Medtr7g034095, Medtr4g075230, Medtr8g069555, Medtr4g033295, Medtr7g087180, Medtr1g108690, Medtr7g406770, Medtr4g083100, Medtr8g097200, Medtr5g043850, Medtr5g071560, Medtr4g065103,
Medtr2g445200, Medtr0018s0170, Medtr7g088750, Medtr4g124420, Medtr0086s0070, Medtr3g008800, Medtr5g083490, Medtr5g022220, Medtr3g117990, Medtr7g088050, Medtr4g027255, Medtr4g032777, Medtr7g092200, Medtr5g055035, Medtr1g022385, Medtr4g116130, Medtr3g027880, Medtr2g006380, Medtr1g059880, Medtr8g095450, Medtr6g045257, Medtr1g007810, Medtr5g066055, Medtr4g127990, Medtr2g087160,
Medtr2g062480, Medtr3g029990, Medtr7g105820, Medtr6g013230, Medtr7g056257, Medtr1g041115, Medtr3g076710, Medtr2g089120, Medtr7g098810, Medtr6g018300, Medtr1g023690, Medtr8g076070, Medtr1g071250, Medtr8g078850, Medtr7g111850, Medtr5g042620, Medtr2g090740, Medtr8g077570, Medtr2g017760, Medtr8g008730, Medtr2g016140, Medtr2g103600, Medtr6g464330, Medtr7g007390, Medtr2g100680,
Medtr7g053070, Medtr3g069070, Medtr8g037335, Medtr4g118380, Medtr5g088915, Medtr4g062070, Medtr5g048860, Medtr7g029405, Medtr7g093860, Medtr5g009540, Medtr2g030230, Medtr5g081720, Medtr3g070410, Medtr1g031105, Medtr5g008660, Medtr3g052450, Medtr8g077440, Medtr6g043180, Medtr7g116620, Medtr3g074970, Medtr1g015740, Medtr1g045430, Medtr7g057270, Medtr2g094060, Medtr7g056830,
Medtr1g072300, Medtr6g043090, Medtr1g069410, Medtr3g031670, Medtr8g069400, Medtr2g007610, Medtr7g102790, Medtr3g064930, Medtr5g072260, Medtr8g076320, Medtr6g065425, Medtr4g132880, Medtr7g027663, Medtr2g063620, Medtr5g075110, Medtr4g078190, Medtr0173s0030, Medtr2g067250, Medtr7g056003, Medtr7g065840, Medtr2g083670, Medtr1g060410, Medtr3g061980, Medtr7g034570, Medtr3g113170,
Medtr3g106290, Medtr3g055390, Medtr2g007330, Medtr3g014750, Medtr8g076990, Medtr2g090285, Medtr1g054340, Medtr3g023150, Medtr8g015290, Medtr7g096330, Medtr0140s0050, Medtr5g010090, Medtr6g465460, Medtr6g018930, Medtr7g081260, Medtr5g062900, Medtr1g048130, Medtr7g083030, Medtr4g060700, Medtr1g102360, Medtr5g022420, Medtr7g110720, Medtr4g133550, Medtr7g014540, Medtr7g064980,
Medtr4g061843, Medtr4g124980, Medtr8g102160, Medtr4g095065, Medtr5g030480, Medtr4g127780, Medtr6g071330, Medtr7g015400, Medtr1g092570, Medtr4g133120, Medtr6g069860, Medtr7g069290, Medtr5g015920, Medtr1g031110, Medtr7g029350, Medtr5g018490, Medtr1g070370, Medtr0055s0010, Medtr5g040040, Medtr3g013815, Medtr8g077610, Medtr8g023490, Medtr4g106730, Medtr7g106150, Medtr3g114590,
Medtr2g027670, Medtr7g060270, Medtr1g085150, Medtr0361s0030, Medtr4g032520, Medtr5g077270, Medtr1g072745, Medtr0466s0020, Medtr4g034060, Medtr7g069250, Medtr4g073830, Medtr4g114785, Medtr3g014010, Medtr2g087890, Medtr1g019370, Medtr2g088020, Medtr5g070950, Medtr3g434840, Medtr5g011020, Medtr3g109010, Medtr4g014250, Medtr5g018755, Medtr7g451410, Medtr7g110730, Medtr2g007620,
Medtr3g103350, Medtr1g088430, Medtr3g062000, Medtr5g024060, Medtr8g016550, Medtr2g097650, Medtr7g026190, Medtr7g084805, Medtr1g074250, Medtr2g096010, Medtr5g017680, Medtr1g057590, Medtr6g033000, Medtr5g066993, Medtr8g019440, Medtr3g110460, Medtr2g042550, Medtr4g113920, Medtr7g444820, Medtr4g013235, Medtr3g096330, Medtr1g056490, Medtr4g053420, Medtr2g032880, Medtr4g007730,
Medtr1g020080, Medtr7g112530, Medtr4g086250, Medtr5g011540, Medtr8g030490, Medtr4g036890, Medtr0317s0050, Medtr5g043630, Medtr4g043715, Medtr7g096990, Medtr7g053390, Medtr3g081310, Medtr3g071460, Medtr8g464900, Medtr3g097280, Medtr7g100420, Medtr1g063210, Medtr5g044640, Medtr6g477820, Medtr3g014200, Medtr1g068950, Medtr0504s0050, Medtr1g033090, Medtr7g073480, Medtr5g008690,
Medtr1g052510, Medtr8g077430, Medtr3g104080, Medtr1g090867, Medtr4g120200, Medtr4g125000, Medtr8g031580, Medtr3g106340, Medtr1g062150, Medtr2g035040, Medtr7g014360, Medtr2g065730, Medtr0008s0180, Medtr8g099515, Medtr7g099230, Medtr4g009260, Medtr1g029620, Medtr7g072330, Medtr5g040710, Medtr3g106710, Medtr5g082950, Medtr5g097030, Medtr6g036530, Medtr4g094718, Medtr1g053715,
Medtr6g038630, Medtr3g461500, Medtr8g095040, Medtr5g082000, Medtr4g127915, Medtr3g466340, Medtr8g101880, Medtr7g069700, Medtr0037s0020, Medtr2g082660, Medtr1g031720, Medtr3g463910, Medtr4g130530, Medtr4g063470, Medtr7g011520, Medtr1g107350, Medtr4g097010, Medtr1g033100, Medtr4g074890, Medtr1g028440, Medtr1g021040, Medtr4g074640, Medtr1g069805, Medtr8g042355, Medtr2g073240,
Medtr6g034580, Medtr5g084650, Medtr6g039100, Medtr3g114700, Medtr4g127610, Medtr3g082050, Medtr5g096070, Medtr4g048320, Medtr2g007010, Medtr7g069420, Medtr1g069405, Medtr4g075060, Medtr8g016140, Medtr5g024930, Medtr2g028350, Medtr3g063050, Medtr5g088640, Medtr5g088310, Medtr3g092110, Medtr8g033430, Medtr8g071070, Medtr4g100550, Medtr1g063240, Medtr2g044600, Medtr7g078330,
Medtr3g111300, Medtr7g066790, Medtr7g011345, Medtr4g101270, Medtr1g094030, Medtr7g104640, Medtr5g012490, Medtr3g065100, Medtr1g115910, Medtr5g034100, Medtr8g027040, Medtr2g079630, Medtr4g099220, Medtr8g079030, Medtr5g007330, Medtr4g127890, Medtr8g014390, Medtr3g006640, Medtr1g063230, Medtr7g117545, Medtr8g076620, Medtr8g059225, Medtr6g452960, Medtr6g080300, Medtr2g083440,
Medtr2g436960, Medtr8g069515, Medtr4g060090, Medtr4g088400, Medtr1g082320, Medtr6g017260, Medtr5g084823, Medtr5g085360, Medtr3g025425, Medtr5g069760, Medtr7g029025, Medtr4g075120, Medtr8g071970, Medtr2g099465, Medtr8g090320, Medtr4g031230, Medtr7g034355, Medtr7g107440, Medtr7g108370, Medtr3g091760, Medtr2g010950, Medtr5g006900, Medtr4g070790, Medtr4g027135, Medtr8g091370,
Medtr6g453350, Medtr1g108620, Medtr2g093740, Medtr2g066840, Medtr1g056710, Medtr5g062960, Medtr5g093000, Medtr1g043440, Medtr8g093390, Medtr5g022430, Medtr8g028555, Medtr1g089865, Medtr6g005150, Medtr8g067590, Medtr7g114220, Medtr1g092905, Medtr7g038710, Medtr1g033770, Medtr1g045030, Medtr8g073120, Medtr3g065010, Medtr3g102480, Medtr4g007880, Medtr1g084030, Medtr5g096470,
Medtr8g068855, Medtr3g044810, Medtr6g452950, Medtr3g056500, Medtr7g094680, Medtr6g022820, Medtr2g035620, Medtr1g105940, Medtr8g093620, Medtr4g084160, Medtr7g052170, Medtr7g070790, Medtr4g075080, Medtr3g100080, Medtr6g465470

Targets with a motif in a conserved element (624):
Medtr0003s0650, Medtr0009s0490, Medtr0015s0110, Medtr0021s0160, Medtr0026s0190, Medtr0026s0200, Medtr0027s0220, Medtr0082s0070, Medtr0082s0080, Medtr0082s0160, Medtr0082s0170, Medtr0182s0050, Medtr0187s0040, Medtr0212s0030, Medtr0314s0030, Medtr0390s0030, Medtr0535s0060, Medtr1g007300, Medtr1g008580, Medtr1g008765, Medtr1g009570, Medtr1g011710, Medtr1g012370, Medtr1g014530, Medtr1g015010,
Medtr1g015050, Medtr1g015350, Medtr1g017000, Medtr1g022340, Medtr1g023160, Medtr1g023975, Medtr1g025655, Medtr1g026800, Medtr1g028300, Medtr1g031140, Medtr1g033960, Medtr1g034990, Medtr1g036850, Medtr1g037690, Medtr1g040775, Medtr1g043240, Medtr1g046350, Medtr1g051075, Medtr1g053255, Medtr1g053970, Medtr1g054245, Medtr1g055435, Medtr1g057420, Medtr1g057860, Medtr1g058260,
Medtr1g060070, Medtr1g060830, Medtr1g060840, Medtr1g061860, Medtr1g066870, Medtr1g067150, Medtr1g072400, Medtr1g072500, Medtr1g072580, Medtr1g072890, Medtr1g072970, Medtr1g075690, Medtr1g077160, Medtr1g081230, Medtr1g082470, Medtr1g083995, Medtr1g084020, Medtr1g084180, Medtr1g085930, Medtr1g086340, Medtr1g087920, Medtr1g088375, Medtr1g089620, Medtr1g090035, Medtr1g090110,
Medtr1g090340, Medtr1g090740, Medtr1g093100, Medtr1g094250, Medtr1g094740, Medtr1g095780, Medtr1g096970, Medtr1g096990, Medtr1g097200, Medtr1g097850, Medtr1g098920, Medtr1g098925, Medtr1g099220, Medtr1g102520, Medtr1g102650, Medtr1g102760, Medtr1g103740, Medtr1g105410, Medtr1g107085, Medtr1g108330, Medtr1g108340, Medtr1g108530, Medtr1g111180, Medtr1g111550, Medtr1g113960,
Medtr1g115230, Medtr1g115315, Medtr1g115950, Medtr1g492710, Medtr2g005760, Medtr2g009430, Medtr2g009450, Medtr2g014500, Medtr2g014510, Medtr2g014940, Medtr2g016160, Medtr2g016330, Medtr2g016370, Medtr2g019530, Medtr2g019990, Medtr2g020890, Medtr2g021510, Medtr2g021640, Medtr2g022770, Medtr2g023020, Medtr2g023600, Medtr2g023890, Medtr2g026725, Medtr2g028910, Medtr2g029230,
Medtr2g029340, Medtr2g030335, Medtr2g030540, Medtr2g031770, Medtr2g032070, Medtr2g032150, Medtr2g033370, Medtr2g034290, Medtr2g035405, Medtr2g037200, Medtr2g039370, Medtr2g043850, Medtr2g048580, Medtr2g049150, Medtr2g058545, Medtr2g058550, Medtr2g061370, Medtr2g062860, Medtr2g063460, Medtr2g064460, Medtr2g069990, Medtr2g070390, Medtr2g072080, Medtr2g078510, Medtr2g078950,
Medtr2g083510, Medtr2g084285, Medtr2g085045, Medtr2g087840, Medtr2g089190, Medtr2g090155, Medtr2g090265, Medtr2g090270, Medtr2g093050, Medtr2g093650, Medtr2g094430, Medtr2g095430, Medtr2g096160, Medtr2g099090, Medtr2g099105, Medtr2g104100, Medtr2g104370, Medtr2g104400, Medtr2g105380, Medtr2g105760, Medtr2g435530, Medtr2g436650, Medtr2g438110, Medtr3g005790, Medtr3g008720,
Medtr3g011080, Medtr3g013430, Medtr3g017480, Medtr3g019390, Medtr3g020880, Medtr3g023110, Medtr3g024450, Medtr3g026785, Medtr3g029750, Medtr3g031360, Medtr3g034085, Medtr3g035130, Medtr3g035635, Medtr3g035650, Medtr3g035720, Medtr3g036400, Medtr3g040150, Medtr3g040300, Medtr3g047950, Medtr3g052850, Medtr3g053230, Medtr3g061040, Medtr3g063040, Medtr3g063940, Medtr3g064103,
Medtr3g064370, Medtr3g064490, Medtr3g064900, Medtr3g068200, Medtr3g069250, Medtr3g070755, Medtr3g072590, Medtr3g072990, Medtr3g073280, Medtr3g074150, Medtr3g077750, Medtr3g079650, Medtr3g079670, Medtr3g079925, Medtr3g080070, Medtr3g080120, Medtr3g080240, Medtr3g080640, Medtr3g082450, Medtr3g083970, Medtr3g084830, Medtr3g084860, Medtr3g087450, Medtr3g088110, Medtr3g088775,
Medtr3g089170, Medtr3g090120, Medtr3g090170, Medtr3g092425, Medtr3g095060, Medtr3g095670, Medtr3g096110, Medtr3g096640, Medtr3g097015, Medtr3g097120, Medtr3g098560, Medtr3g098860, Medtr3g099120, Medtr3g099170, Medtr3g099370, Medtr3g099490, Medtr3g099920, Medtr3g100480, Medtr3g101370, Medtr3g101700, Medtr3g102800, Medtr3g102920, Medtr3g103220, Medtr3g104980, Medtr3g107880,
Medtr3g109430, Medtr3g109655, Medtr3g109870, Medtr3g111350, Medtr3g111920, Medtr3g113110, Medtr3g113880, Medtr3g113920, Medtr3g114675, Medtr3g114850, Medtr3g115290, Medtr3g116250, Medtr3g118040, Medtr3g118190, Medtr3g408360, Medtr3g434780, Medtr3g436080, Medtr3g437750, Medtr3g448430, Medtr3g448620, Medtr3g450760, Medtr3g451220, Medtr3g452610, Medtr3g465420, Medtr3g466540,
Medtr3g466550, Medtr4g006040, Medtr4g006070, Medtr4g008530, Medtr4g009620, Medtr4g010000, Medtr4g011340, Medtr4g011870, Medtr4g012810, Medtr4g015110, Medtr4g023250, Medtr4g023670, Medtr4g023710, Medtr4g024680, Medtr4g025460, Medtr4g026550, Medtr4g029350, Medtr4g033215, Medtr4g035280, Medtr4g040170, Medtr4g045737, Medtr4g048230, Medtr4g049730, Medtr4g050010, Medtr4g050460,
Medtr4g050620, Medtr4g050650, Medtr4g051420, Medtr4g051668, Medtr4g052070, Medtr4g055290, Medtr4g056470, Medtr4g057705, Medtr4g061130, Medtr4g061590, Medtr4g063060, Medtr4g063735, Medtr4g064730, Medtr4g064983, Medtr4g065007, Medtr4g066100, Medtr4g070010, Medtr4g070030, Medtr4g070530, Medtr4g071330, Medtr4g071880, Medtr4g072780, Medtr4g075270, Medtr4g076030, Medtr4g076180,
Medtr4g078220, Medtr4g078750, Medtr4g078770, Medtr4g080740, Medtr4g082980, Medtr4g083370, Medtr4g084190, Medtr4g085890, Medtr4g085970, Medtr4g088025, Medtr4g088340, Medtr4g088520, Medtr4g089105, Medtr4g093150, Medtr4g094218, Medtr4g094222, Medtr4g094302, Medtr4g094355, Medtr4g094905, Medtr4g097030, Medtr4g105080, Medtr4g105570, Medtr4g106970, Medtr4g107970, Medtr4g109430,
Medtr4g111945, Medtr4g114643, Medtr4g114690, Medtr4g116370, Medtr4g117610, Medtr4g117990, Medtr4g121470, Medtr4g122770, Medtr4g125820, Medtr4g126230, Medtr4g126920, Medtr4g128210, Medtr4g128650, Medtr4g131370, Medtr4g132790, Medtr4g132940, Medtr4g132950, Medtr4g133530, Medtr4g134620, Medtr4g451295, Medtr4g451465, Medtr5g005220, Medtr5g005230, Medtr5g010060, Medtr5g011520,
Medtr5g011580, Medtr5g011780, Medtr5g012900, Medtr5g013970, Medtr5g013975, Medtr5g015090, Medtr5g015780, Medtr5g016510, Medtr5g017070, Medtr5g017110, Medtr5g017420, Medtr5g019020, Medtr5g019910, Medtr5g020580, Medtr5g021730, Medtr5g023960, Medtr5g024530, Medtr5g026210, Medtr5g026440, Medtr5g030030, Medtr5g033850, Medtr5g035180, Medtr5g036570, Medtr5g037000, Medtr5g037970,
Medtr5g039560, Medtr5g040770, Medtr5g042360, Medtr5g044120, Medtr5g049760, Medtr5g054780, Medtr5g056550, Medtr5g058370, Medtr5g061700, Medtr5g064117, Medtr5g065040, Medtr5g065410, Medtr5g066410, Medtr5g072510, Medtr5g073490, Medtr5g073500, Medtr5g077080, Medtr5g077780, Medtr5g078360, Medtr5g081760, Medtr5g081950, Medtr5g082070, Medtr5g087660, Medtr5g088040, Medtr5g088090,
Medtr5g088100, Medtr5g088120, Medtr5g088140, Medtr5g088590, Medtr5g088620, Medtr5g089345, Medtr5g089900, Medtr5g091340, Medtr5g091640, Medtr5g094300, Medtr5g098420, Medtr5g459350, Medtr5g459450, Medtr5g488180, Medtr5g488190, Medtr6g004970, Medtr6g005010, Medtr6g007040, Medtr6g007650, Medtr6g007713, Medtr6g007727, Medtr6g013200, Medtr6g014880, Medtr6g015183, Medtr6g023610,
Medtr6g024200, Medtr6g032885, Medtr6g032895, Medtr6g034705, Medtr6g035315, Medtr6g036390, Medtr6g036640, Medtr6g037370, Medtr6g043040, Medtr6g043740, Medtr6g043850, Medtr6g044880, Medtr6g053110, Medtr6g056080, Medtr6g061610, Medtr6g065270, Medtr6g071360, Medtr6g071925, Medtr6g072290, Medtr6g078950, Medtr6g079470, Medtr6g079650, Medtr6g086915, Medtr6g089570, Medtr6g091720,
Medtr6g091750, Medtr6g093060, Medtr6g463330, Medtr6g466060, Medtr7g010545, Medtr7g015100, Medtr7g015190, Medtr7g022420, Medtr7g023750, Medtr7g024020, Medtr7g027890, Medtr7g029655, Medtr7g033170, Medtr7g051470, Medtr7g052380, Medtr7g053160, Medtr7g053520, Medtr7g056137, Medtr7g056147, Medtr7g059080, Medtr7g060340, Medtr7g060420, Medtr7g060660, Medtr7g060740, Medtr7g067080,
Medtr7g069270, Medtr7g069980, Medtr7g072870, Medtr7g073150, Medtr7g073640, Medtr7g073710, Medtr7g076250, Medtr7g076905, Medtr7g077000, Medtr7g084020, Medtr7g085440, Medtr7g086070, Medtr7g086640, Medtr7g087250, Medtr7g087760, Medtr7g090200, Medtr7g091410, Medtr7g092910, Medtr7g093330, Medtr7g093610, Medtr7g093740, Medtr7g094010, Medtr7g094170, Medtr7g094260, Medtr7g094360,
Medtr7g094400, Medtr7g094410, Medtr7g095010, Medtr7g095680, Medtr7g095760, Medtr7g097060, Medtr7g099830, Medtr7g099960, Medtr7g100820, Medtr7g101385, Medtr7g102590, Medtr7g102730, Medtr7g106010, Medtr7g106800, Medtr7g108340, Medtr7g110640, Medtr7g111180, Medtr7g112920, Medtr7g113405, Medtr7g113450, Medtr7g113740, Medtr7g114260, Medtr7g114630, Medtr7g114960, Medtr7g115290,
Medtr7g117445, Medtr7g117590, Medtr7g406850, Medtr7g406950, Medtr7g445860, Medtr7g445870, Medtr7g451400, Medtr7g498250, Medtr8g005980, Medtr8g007295, Medtr8g007445, Medtr8g010310, Medtr8g011750, Medtr8g012960, Medtr8g013700, Medtr8g014460, Medtr8g022340, Medtr8g023290, Medtr8g024400, Medtr8g026770, Medtr8g027420, Medtr8g027640, Medtr8g027805, Medtr8g028640, Medtr8g036060,
Medtr8g038480, Medtr8g042770, Medtr8g044260, Medtr8g045000, Medtr8g051670, Medtr8g055920, Medtr8g058780, Medtr8g059740, Medtr8g059750, Medtr8g061260, Medtr8g062140, Medtr8g062980, Medtr8g063300, Medtr8g065900, Medtr8g067510, Medtr8g069795, Medtr8g071260, Medtr8g072400, Medtr8g072600, Medtr8g073110, Medtr8g075460, Medtr8g075510, Medtr8g075820, Medtr8g079890, Medtr8g080160,
Medtr8g080350, Medtr8g080360, Medtr8g085280, Medtr8g085640, Medtr8g085780, Medtr8g086820, Medtr8g088230, Medtr8g088720, Medtr8g088890, Medtr8g090095, Medtr8g090210, Medtr8g090330, Medtr8g092000, Medtr8g092590, Medtr8g092870, Medtr8g094750, Medtr8g099365, Medtr8g100125, Medtr8g101710, Medtr8g102050, Medtr8g105200, Medtr8g446910, Medtr8g461480, Medtr8g479380

Regulon: Medtr1g023170 targets
